Drug metabolism - cytochrome P450 - Melitaea cinxia (Glanville fritillary)
KEGG pathway mcix00982
Organism: Melitaea cinxia (Glanville fritillary) (Eukaryotes > Animals > Insects > Lepidoptera)
Projected from a reference pathway through KEGG orthologs, so not all of it need apply to this organism.
Class: Metabolism > Xenobiotics biodegradation and metabolism

Reactions
Morphine (BAN) => Morphine-3-glucuronide. Morphine + UDP-glucuronate <=> Morphine-3-glucuronide + UDP (R08262, EC 2.4.1.17). Catalysed by glucuronosyltransferase: 123653457, 123653869, 123655721, 123655726, 123655789, UGT39C1 (123656640), UGT39B1 (123656641), UGT44A1 (123661168), 123661169, 123661745, UGT47A1 (123662036), Ugt2 (123662165), 123664229, 123664230, 123664433, 123664451, 123664452, 123664453, 123664455, 123664456, 123664459, 123664461, 123664526, 123664528, 123664529, 123664595, 123664600, 123664603, 123664604, 123664667, 123664669, 123664703, 123664748, 123666767, 123666875.
Morphine (BAN) => Morphine-6-glucuronide. Morphine + UDP-glucuronate <=> Morphine-6-glucuronide + UDP (R08263, EC 2.4.1.17). Catalysed by glucuronosyltransferase: 123653457, 123653869, 123655721, 123655726, 123655789, UGT39C1, UGT39B1, UGT44A1, 123661169, 123661745, UGT47A1, Ugt2, 123664229, 123664230, 123664433, 123664451, 123664452, 123664453, 123664455, 123664456, 123664459, 123664461, 123664526, 123664528, 123664529, 123664595, 123664600, 123664603, 123664604, 123664667, 123664669, 123664703, 123664748, 123666767, 123666875.
Codeine (USP) => Codeine-6-glucuronide. UDP-glucuronate + Codeine <=> UDP + Codeine-6-glucuronide (R08261, EC 2.4.1.17). Catalysed by glucuronosyltransferase: 123653457, 123653869, 123655721, 123655726, 123655789, UGT39C1, UGT39B1, UGT44A1, 123661169, 123661745, UGT47A1, Ugt2, 123664229, 123664230, 123664433, 123664451, 123664452, 123664453, 123664455, 123664456, 123664459, 123664461, 123664526, 123664528, 123664529, 123664595, 123664600, 123664603, 123664604, 123664667, 123664669, 123664703, 123664748, 123666767, 123666875.
Aldophosphamide => 4-Glutathionyl cyclophosphamide. Aldophosphamide + Glutathione <=> 4-Glutathionyl cyclophosphamide + H2O (R08280, EC 2.5.1.18). Catalysed by glutathione S-transferase: GSTe3 (123654737), GSTt1 (123656420), gfzf (123657541), GSTd2 (123658093), GSTd1 (123658104), 123658658, GSTe6 (123659185), GSTo2 (123659506), GSTo1 (123659928), 123660190, 123661692, 123661945, 123664643, GSTo3 (123666863); prostaglandin-H2 D-isomerase / glutathione transferase: 123657765, 123660271, 123660277, 123660411, 123660688, 123660689, 123660690.
Aldophosphamide => Alcophosphamide. Aldophosphamide + NADH + H+ <=> Alcophosphamide + NAD+ (R08281, EC 1.1.1.1). Catalysed by S-(hydroxymethyl)glutathione dehydrogenase / alcohol dehydrogenase: Fdh (123659370).
Aldophosphamide => Carboxyphosphamide. Aldophosphamide + NAD+ + H2O <=> Carboxyphosphamide + NADH + H+ (R08282, EC 1.2.1.5). Catalysed by aldehyde dehydrogenase (NAD(P)+): Aldh-III (123661925).
Aldophosphamide => Carboxyphosphamide. Aldophosphamide + NADP+ + H2O <=> Carboxyphosphamide + NADPH + H+ (R08283, EC 1.2.1.5). Catalysed by aldehyde dehydrogenase (NAD(P)+): Aldh-III.
2-Phenyl-1,3-propanediol monocarbamate => 3-Carbamoyl-2-phenylpropionaldehyde. 2-Phenyl-1,3-propanediol monocarbamate + NAD+ <=> 3-Carbamoyl-2-phenylpropionaldehyde + NADH + H+ (R08306, EC 1.1.1.1). Catalysed by S-(hydroxymethyl)glutathione dehydrogenase / alcohol dehydrogenase: Fdh.
3-Carbamoyl-2-phenylpropionaldehyde => 3-Carbamoyl-2-phenylpropionic acid. 3-Carbamoyl-2-phenylpropionaldehyde + NAD+ + H2O <=> 3-Carbamoyl-2-phenylpropionic acid + NADH + H+ (R08307, EC 1.2.1.5). Catalysed by aldehyde dehydrogenase (NAD(P)+): Aldh-III.
4-Hydroxy-5-phenyltetrahydro-1,3-oxazin-2-one => 5-Phenyl-1,3-oxazinane-2,4-dione. 4-Hydroxy-5-phenyltetrahydro-1,3-oxazin-2-one + NAD+ <=> 5-Phenyl-1,3-oxazinane-2,4-dione + NADH + H+ (R08310, EC 1.1.1.1). Catalysed by S-(hydroxymethyl)glutathione dehydrogenase / alcohol dehydrogenase: Fdh.
